Organism: Caligus rogercresseyi. Proteins placed by automatic annotation (unreviewed entries).

Other members. Genes: PPC1B (C1BQ71)

Pathway: phospholipid metabolism (lipid metabolism) in Caligus rogercresseyi.
